One subsystem of EMBL GEMs Brevefilum fermentans, a genome-scale metabolic model of Brevefilum fermentans: 4 reactions and 4 genes.
The model file names no subsystems; reactions are grouped by the subsystem or pathway that their identifiers have in BiGG, VMH, KEGG or MetaCyc, so a group may be only a fragment of its pathway.

reaction | equation | compartment | EC | gene rule | PMID
Arabinose reductase | L-Arabinose + H+ + NADPH ⇌ NADP+ + L Arabinitol | cytosol | 1.1.1.2, 1.1.1.21 | WP_087863093.1 | -
Maltodextrin glucosidase  dextrin | 2 H2O + Dextrin → 2 D-Glucose | cytosol | - | WP_087861691.1 | -
B phosphoglucomutase | Beta D glucose 6 phosphate ⇌ Beta D Glucose 1 phosphate | cytosol | 5.4.2.6 | WP_087862774.1 | -
Salicin 6 phosphate glucohydrolase | H2O + Salicin 6-phosphate → D-Glucose 6-phosphate + 2 Hydroxymethyl phenol | cytosol | 3.2.1.86 | WP_087862258.1 | -

Subsystem: Carbohydrates and related molecules